5-phospho-alpha-D-ribose 1-diphosphate biosynthesis in Legionella feeleii

Class: Metabolic intermediate biosynthesis. Proteins placed by automatic annotation (unreviewed entries).

Sub-pathway: 5-phospho-alpha-D-ribose 1-diphosphate from D-ribose 5-phosphate (route I)
Step 1 of 1: ribose-phosphate diphosphokinase (EC 2.7.6.1). Genes: prs (Lfee_0604, A0A0W0U5R5)
  D-ribose 5-phosphate + ATP = 5-phospho-alpha-D-ribose 1-diphosphate + AMP + H(+) [RHEA:15609]

Not placed at a step:
Member: phosphopentomutase (EC 5.4.2.7). Genes: deoB (Lfee_2806, A0A0W0THT2)
  2-deoxy-alpha-D-ribose 1-phosphate = 2-deoxy-D-ribose 5-phosphate [RHEA:27658]
  alpha-D-ribose 1-phosphate = D-ribose 5-phosphate [RHEA:18793]
